# Mismatch repair - Eggerthella guodeyinii
KEGG pathway egd03430
Organism: Eggerthella guodeyinii (Prokaryotes > Bacteria > Actinomycetota > Eggerthella)
The steps and any description are KEGG's general ones. This genome's genes are matched to them by orthology.
Class: Genetic Information Processing > Replication and repair

DNA mismatch repair (MMR) is a highly conserved biological pathway that plays a key role in maintaining genomic stability. MMR corrects DNA mismatches generated during DNA replication, thereby preventing mutations from becoming permanent in dividing cells. MMR also suppresses homologous recombination and was recently shown to play a role in DNA damage signaling. Defects in MMR are associated with genome-wide instability, predisposition to certain types of cancer including HNPCC, resistance to certain chemotherapeutic agents, and abnormalities in meiosis and sterility in mammalian systems. The Escherichia coli MMR pathway has been extensively studied and is well characterized. In E. coli, the mismatch-activated MutS-MutL-ATP complex licenses MutH to incise the nearest unmethylated GATC sequence. UvrD and an exonuclease generate a gap. This gap is filled by pol III and DNA ligase. The GATC sites are then methylated by Dam. Several human MMR proteins have been identified based on their homology to E. coli MMR proteins. These include human homologs of MutS and MutL. Although E. coli MutS and MutL proteins are homodimers, human MutS and MutL homologs are heterodimers. The role of hemimethylated dGATC sites as a signal for strand discrimination is not conserved from E. coli to human. Human MMR is presumed to be nick-directed in vivo, and is thought to discriminate daughter and template strands using a strand-specific nick.

Genes:
GS424_002850: AAA family ATPase [K03657; EC 5.6.2.4]
GS424_003695: ATP-dependent helicase [K03657; EC 5.6.2.4]
GS424_007225: GNAT family N-acetyltransferase [K03657; EC 5.6.2.4]
GS424_010135: UvrD-helicase domain-containing protein [K03657; EC 5.6.2.4]
GS424_012525: UvrD-helicase domain-containing protein [K03657; EC 5.6.2.4]
GS424_014950: ATP-dependent helicase [K03657; EC 5.6.2.4]
GS424_016370: UvrD-helicase domain-containing protein [K03657; EC 5.6.2.4]
GS424_017415: UvrD-helicase domain-containing protein [K03657; EC 5.6.2.4]
xseA (GS424_009885): exodeoxyribonuclease VII large subunit [K03601; EC 3.1.11.6]
xseB (GS424_009880): exodeoxyribonuclease VII small subunit [K03602; EC 3.1.11.6]
GS424_014640: exodeoxyribonuclease VII small subunit [K03602; EC 3.1.11.6]
recJ (GS424_015440): single-stranded-DNA-specific exonuclease RecJ [K07462; EC 3.1.-.-]
GS424_000135: single-stranded DNA-binding protein [K03111]
dnaE (GS424_005195): DNA polymerase III subunit alpha [K02337; EC 2.7.7.7]
dnaN (GS424_000015): DNA polymerase III subunit beta [K02338; EC 2.7.7.7]
dnaX (GS424_003620): DNA polymerase III subunit gamma/tau [K02343; EC 2.7.7.7]
holA (GS424_008200): DNA polymerase III subunit delta [K02340; EC 2.7.7.7]
holB (GS424_005860): DNA polymerase III subunit delta' [K02341; EC 2.7.7.7]
GS424_008370: hypothetical protein [K02342; EC 2.7.7.7]
GS424_016960: hypothetical protein [K02342; EC 2.7.7.7]
ligA (GS424_004600): NAD-dependent DNA ligase LigA [K01972; EC 6.5.1.2]
GS424_012625: Dam family site-specific DNA-(adenine-N6)-methyltransferase [K06223; EC 2.1.1.72]
